Organism: Gallus gallus

Ligands in cell-cell communication lists:
APOA1 (Apolipoprotein A-I): listed by ConnectomeDB2025; inferred from the human pair; PMID 27477018
APOB (Apolipoprotein B (Fragment)): listed by ConnectomeDB2025; inferred from the human pair; PMID 27477018
CLU: listed by ConnectomeDB2025; inferred from the human pair; PMID 27477018
PLG: listed by ConnectomeDB2025; inferred from the human pair; PMID 27477018

Receptor: TREM2